A KEGG organism pathway
Organism: Poseidonibacter parvus (Prokaryotes > Bacteria > Campylobacterota > Poseidonibacter)
The steps and any description are KEGG's general ones. This genome's genes are matched to them by orthology.

[Reactions]
- 5-Oxoproline => L-Glutamate. ATP + 5-Oxoproline + 2 H2O <=> ADP + Orthophosphate + L-Glutamate (R00251, EC 3.5.2.9). Catalysed by 5-oxoprolinase (ATP-hydrolysing) subunit A: LPB137_05400, LPB137_05415.
- Glutathione => Glutathione disulfide. Hydrogen peroxide + 2 Glutathione <=> Glutathione disulfide + 2 H2O (R00274, EC 1.11.1.9). Catalysed by glutathione peroxidase: LPB137_04695.
- Cys-Gly => Glycine + L-Cysteine. Cys-Gly + H2O <=> L-Cysteine + Glycine (R00899, EC 3.4.11.1, 3.4.13.-). Catalysed by leucyl aminopeptidase: LPB137_02645, LPB137_04330; dipeptidase D: LPB137_06910.
- R-S-Cysteinylglycine => S-Substituted L-cysteine + Glycine. R-S-Cysteinylglycine + H2O <=> S-Substituted L-cysteine + Glycine (R04951, EC 3.4.11.1, 3.4.13.-). Catalysed by leucyl aminopeptidase: LPB137_02645, LPB137_04330; dipeptidase D: LPB137_06910.
- NADP+ => NADPH. Isocitrate + NADP+ <=> 2-Oxoglutarate + CO2 + NADPH + H+ (R00267, EC 1.1.1.42). Catalysed by isocitrate dehydrogenase: LPB137_08645.
- NADP+ => NADPH. beta-D-Glucose 6-phosphate + NADP+ <=> D-Glucono-1,5-lactone 6-phosphate + NADPH + H+ (R02736, EC 1.1.1.363, 1.1.1.49). Catalysed by glucose-6-phosphate 1-dehydrogenase: LPB137_07225.

The pathway described above: Glutathione metabolism - Poseidonibacter parvus
KEGG pathway alp00480
Class: Metabolism > Metabolism of other amino acids
